Clusters of the STRING functional association network
Organism: Enterococcus gallinarum

Cysteine metabolic process: AMG49762.1, cysK, AMG50867.1, AMG50868.1, AMG51244.1
Lipoprotein NlpA family, and Methionine transport: metN, AMG48574.1, AMG48575.1, AMG48779.1, AMG48780.1, metN-2, metN-3, AMG49538.1, AMG49539.1, AMG50932.1, AMG50933.1, AMG50934.1, AMG51243.1
Methionine transport, and Lipoprotein NlpA family: metN-3, AMG49538.1, AMG49539.1, AMG50932.1, AMG50933.1, AMG50934.1
Mixed, incl. Peptidase C39-like, and CoA binding domain: rex, AMG48409.1, AMG48410.1, ald, AMG49561.1, AMG50335.1, AMG51469.1, AMG50336.1, AMG50387.1, AMG50742.1
Mixed, incl. CoA binding domain, and ABC transporter Uup, C-terminal: rex, AMG48409.1, AMG48410.1, ald, AMG50387.1
Mixed, incl. Phosphoprotein phosphatase activity, and ATP-dependent activity, acting on DNA: AMG48462.1, AMG48463.1, AMG48500.1, AMG48793.1, AMG49491.1, AMG49492.1, mgsA, pepT, AMG49494.1, AMG49495.1, mutS, mutL, AMG49498.1, AMG49499.1, ruvA, ruvB, AMG49522.1, AMG49523.1, AMG49524.1, AMG49770.1, AMG49771.1, AMG49772.1, AMG49773.1, AMG49774.1, AMG49775.1, AMG49776.1, AMG49777.1
Mixed, incl. Phosphoprotein phosphatase activity, and Holliday junction helicase complex: AMG48500.1, AMG49492.1, mgsA, pepT, AMG49494.1, AMG49495.1, mutS, mutL, AMG49498.1, AMG49499.1, ruvA, ruvB, AMG49522.1, AMG49523.1, AMG49524.1, AMG49775.1
Mismatch repair, and Inosine triphosphate pyrophosphatase-like: AMG49494.1, AMG49495.1, mutS, mutL, AMG49498.1
Phosphoprotein phosphatase activity, and Holliday junction helicase complex: AMG48500.1, ruvA, ruvB, AMG49522.1, AMG49523.1, AMG49524.1, AMG49775.1
Mixed, incl. Thiol protease, and Phosphotransferase enzyme family: AMG49770.1, AMG49771.1, AMG49772.1, AMG49773.1, AMG49774.1, AMG49776.1, AMG49777.1
Mixed, incl. Glycerolipid metabolism, and Glyoxylate and dicarboxylate metabolism: AMG51393.1, AMG48269.1, AMG48272.1, AMG48273.1, AMG48274.1, AMG48275.1, AMG48277.1, AMG48278.1, AMG48279.1, allD, AMG48281.1, AMG48282.1, AMG48283.1, AMG48291.1, AMG48571.1, AMG48572.1, AMG48680.1, dhaK, dhaL, AMG48947.1, AMG48948.1, AMG49223.1, AMG49752.1, tadA, AMG49765.1, AMG51448.1, dhaK-2, dhaL-2, AMG49817.1, gldA, AMG49819.1, AMG49820.1, AMG49821.1, glpK, glpO, AMG49824.1, AMG49837.1, AMG51452.1, AMG49945.1, AMG50051.1, AMG50869.1, AMG51495.1, AL523_16575, AMG51260.1, AMG51261.1, AMG51262.1, AMG51263.1, allD-2, AMG51513.1, AMG51391.1, AMG51392.1
Mixed, incl. Glycerolipid metabolism, and Glyoxylate and dicarboxylate metabolism: AMG48291.1, AMG48571.1, AMG48572.1, AMG48680.1, dhaK, dhaL, AMG48948.1, AMG49223.1, AMG49752.1, tadA, AMG49765.1, AMG51448.1, dhaK-2, dhaL-2, AMG49817.1, gldA, AMG49819.1, AMG49820.1, AMG49821.1, glpK, glpO, AMG49824.1, AMG49837.1, AMG50051.1, AMG50869.1, AMG51495.1, AL523_16575, AMG51260.1, AMG51261.1, AMG51262.1, AMG51263.1
Glycerol metabolic process, and Alcohol dehydrogenase, iron-type/glycerol dehydrogenase GldA: AMG48291.1, AMG48680.1, dhaK, dhaL, AMG48948.1, AMG49223.1, AMG51448.1, dhaK-2, dhaL-2, AMG49817.1, gldA, glpK, glpO, AMG49824.1, AMG50051.1, AMG50869.1
Glycerone kinase activity, and Dihydroxyacetone kinase phosphotransferase subunit DhaM: AMG48680.1, dhaK, dhaL, dhaK-2, dhaL-2, AMG49817.1, gldA
Alditol phosphate metabolic process, and Phosphoric diester hydrolase activity: AMG49223.1, AMG51448.1, glpK, glpO, AMG49824.1, AMG50051.1
Glyoxylate and dicarboxylate metabolism, and Sugar (and other) transporter: AMG49765.1, AMG49837.1, AMG51495.1, AL523_16575, AMG51260.1, AMG51261.1, AMG51262.1, AMG51263.1
L28p-like, and Ribosomal protein L33: rpmE2, rpmB, rpmG-2, rpsT, rpsU
Mixed, incl. Purine nucleobase metabolic process, and Ureidoglycolate dehydrogenase: AMG51393.1, AMG48269.1, AMG48273.1, AMG48274.1, AMG48275.1, AMG48277.1, AMG48278.1, AMG48279.1, allD, AMG48281.1, AMG48282.1, AMG48283.1, allD-2, AMG51513.1, AMG51391.1, AMG51392.1
Mixed, incl. Purine nucleobase metabolic process, and Ureidoglycolate dehydrogenase: AMG48273.1, AMG48274.1, AMG48275.1, AMG48277.1, AMG48278.1, AMG48279.1, allD, AMG48281.1, AMG48282.1, AMG48283.1, allD-2
Mixed, incl. succinate-CoA ligase complex, and CdaR, GGDEF-like domain: AMG48273.1, AMG48275.1, AMG48277.1, AMG48278.1, AMG48279.1, AMG48283.1
Ureidoglycolate dehydrogenase, and Hydrolase activity, acting on carbon-nitrogen (but not peptide) bonds, in linear amidines: AMG48274.1, allD, AMG48281.1, AMG48282.1, allD-2
Mixed, incl. Purine catabolism PurC-like domain, and Protein of unknown function DUF2877: AMG51393.1, AMG48269.1, AMG51513.1, AMG51391.1, AMG51392.1
Mixed, incl. Mtb iron assimilation by chelation, and E1-E2 ATPase: AMG48491.1, AMG48492.1, AMG48679.1, AMG48841.1, AMG48842.1, AL523_03350, AMG51415.1, AMG48978.1, AMG49301.1, AMG49303.1, AMG49304.1, AMG49305.1, AMG49306.1, AMG49513.1, AL523_07060, AMG49545.1, AMG49546.1, AMG49547.1, AMG49696.1, AMG49747.1, AMG49748.1, AMG49749.1, AMG49750.1, AMG49806.1, AMG49807.1, AMG49857.1, AMG49858.1, AMG49888.1, AMG50272.1, AMG50273.1, AMG50284.1, AMG50285.1, AMG50286.1, mgtA, AMG50419.1, AMG50976.1, AMG50977.1, AMG50979.1, AMG50980.1, AMG51492.1, AMG51049.1, AMG51192.1, AMG51193.1, AMG51194.1, AMG51195.1, AMG51196.1, AMG51197.1, AMG51198.1, AMG51199.1, AMG51506.1, AL523_17110, AMG51381.1, AMG51382.1
Mixed, incl. Mtb iron assimilation by chelation, and E1-E2 ATPase: AMG48491.1, AMG48492.1, AMG48679.1, AMG48841.1, AMG48842.1, AL523_03350, AMG51415.1, AMG48978.1, AMG49301.1, AMG49303.1, AMG49304.1, AMG49305.1, AMG49306.1, AMG49513.1, AL523_07060, AMG49545.1, AMG49546.1, AMG49547.1, AMG49696.1, AMG49747.1, AMG49748.1, AMG49749.1, AMG49750.1, AMG49806.1, AMG49807.1, AMG49857.1, AMG49858.1, AMG49888.1, AMG50272.1, AMG50273.1, AMG50284.1, AMG50285.1, AMG50286.1, mgtA, AMG50419.1, AMG50976.1, AMG50977.1, AMG50979.1, AMG50980.1, AMG51492.1, AMG51049.1, AMG51506.1, AL523_17110, AMG51381.1, AMG51382.1
Mtb iron assimilation by chelation, and Glutathione peroxidase activity: AMG48491.1, AMG48492.1, AMG48841.1, AMG48842.1, AMG49301.1, AMG49303.1, AMG49304.1, AMG49305.1, AMG49306.1, AL523_07060, AMG49545.1, AMG49546.1, AMG49547.1, AMG49747.1, AMG49748.1, AMG49749.1, AMG49750.1, AMG50284.1, AMG50285.1, AMG50286.1, AMG50976.1, AMG50977.1, AMG50979.1, AMG50980.1, AMG51492.1, AMG51381.1, AMG51382.1
Mtb iron assimilation by chelation, and ABC-2 family transporter protein: AMG48491.1, AMG48492.1, AMG48841.1, AMG48842.1, AMG49747.1, AMG49748.1, AMG49749.1, AMG49750.1, AMG50284.1, AMG50285.1, AMG50286.1, AMG50976.1, AMG50977.1, AMG50979.1, AMG50980.1, AMG51492.1, AMG51381.1, AMG51382.1
Mtb iron assimilation by chelation, and Uncharacterized protein YczE/YyaS-like: AMG48491.1, AMG48492.1, AMG48841.1, AMG48842.1, AMG49747.1, AMG49748.1, AMG49749.1, AMG49750.1, AMG50284.1, AMG50285.1, AMG50286.1, AMG51381.1, AMG51382.1
Mtb iron assimilation by chelation: AMG48491.1, AMG48492.1, AMG48841.1, AMG48842.1, AMG51381.1, AMG51382.1
ABC-2 family transporter protein, and Mtb iron assimilation by chelation: AMG50976.1, AMG50977.1, AMG50979.1, AMG50980.1, AMG51492.1
Mixed, incl. Glutathione peroxidase activity, and Transcriptional regulator MarR-type, conserved site: AMG49301.1, AMG49303.1, AMG49304.1, AMG49305.1, AMG49306.1
Mixed, incl. E1-E2 ATPase, and Serine protease: AMG48679.1, AL523_03350, AMG51415.1, AMG48978.1, AMG49513.1, AMG49696.1, AMG49806.1, AMG49807.1, AMG49857.1, AMG49858.1, AMG49888.1, mgtA, AMG50419.1, AMG51049.1, AMG51506.1, AL523_17110
E1-E2 ATPase, and Serine protease: AMG48679.1, AMG51415.1, AMG48978.1, AMG49513.1, AMG49696.1, AMG49806.1, AMG49807.1, AMG49888.1, AMG51049.1, AMG51506.1, AL523_17110
E1-E2 ATPase, and Serine protease: AMG49513.1, AMG49696.1, AMG51049.1, AMG51506.1, AL523_17110
Mixed, incl. WYL domain, and Sulfurtransferase activity: AMG51194.1, AMG51195.1, AMG51196.1, AMG51197.1, AMG51198.1, AMG51199.1
Mostly uncharacterized, incl. Nitroreductase, and ABC-2 transporter: AMG48474.1, AMG48475.1, AMG48549.1, AMG48882.1, AMG51411.1, AMG48907.1, AMG48909.1, AMG48910.1, AMG48949.1, AMG49233.1, AMG49234.1, AMG49413.1, AMG49414.1, thiD, AMG49530.1, AMG49531.1, AMG49903.1, AMG50439.1, AMG51051.1, AMG51052.1, AMG51053.1, AMG51054.1, AMG51064.1, AMG51187.1, AMG51188.1, AMG51189.1, AMG51190.1, AMG51191.1, AMG51279.1, AMG51360.1, AMG51361.1
Mixed, incl. Nitroreductase, and ABC-2 transporter: AMG48474.1, AMG48475.1, AMG48549.1, AMG48949.1, AMG49233.1, AMG49234.1, AMG49413.1, AMG49414.1, thiD, AMG49903.1, AMG50439.1, AMG51064.1, AMG51187.1, AMG51188.1, AMG51189.1, AMG51190.1, AMG51191.1, AMG51279.1
Mixed, incl. Nitroreductase, and ABC-2 transporter: AMG48474.1, AMG48475.1, AMG48549.1, AMG48949.1, AMG49233.1, AMG49234.1, AMG49413.1, AMG49414.1, thiD, AMG49903.1, AMG50439.1, AMG51064.1, AMG51279.1
Mixed, incl. ABC-2 transporter, and Domain of unknown function DUF4162: AMG48474.1, AMG48475.1, AMG48549.1, AMG48949.1, AMG49233.1, AMG49234.1
Mixed, incl. Flavin oxidoreductase Frp family, and Adenosine to inosine editing: AMG49413.1, AMG49414.1, thiD, AMG50439.1, AMG51064.1, AMG51279.1
Mixed, incl. Antibiotic biosynthesis monooxygenase, and Nitroreductase: AMG51187.1, AMG51188.1, AMG51189.1, AMG51190.1, AMG51191.1
